L-proline biosynthesis in Fusarium anthophilum

Class: Amino-acid biosynthesis. Proteins placed by automatic annotation (unreviewed entries).

Sub-pathway: L-glutamate 5-semialdehyde from L-glutamate
Step 2 of 2: glutamate-5-semialdehyde dehydrogenase (EC 1.2.1.41). Genes: FANTH_12419 (A0A8H4YTE3)
  L-glutamate 5-semialdehyde + phosphate + NADP(+) = L-glutamyl 5-phosphate + NADPH + H(+) [RHEA:19541]

Sub-pathway: L-glutamate 5-semialdehyde from L-ornithine
Step 1 of 1: ornithine aminotransferase (EC 2.6.1.13). Genes: FANTH_10872 (A0A8H5DVS8)
  a 2-oxocarboxylate + L-ornithine = L-glutamate 5-semialdehyde + an L-alpha-amino acid [RHEA:13877]

Sub-pathway: L-proline from L-glutamate 5-semialdehyde
Step 1 of 1: pyrroline-5-carboxylate reductase (EC 1.5.1.2). Genes: FANTH_2495 (A0A8H4ZUU2), FANTH_13018 (A0A8H5DQS5)
  L-proline + NADP(+) = (S)-1-pyrroline-5-carboxylate + NADPH + 2 H(+) [RHEA:14109]
